Organism: Psychrobacillus insolitus. Proteins placed by automatic annotation (unreviewed entries).

Sub-pathway: phenylpyruvate from prephenate
Step 1 of 1: prephenate dehydratase (EC 4.2.1.51). Genes: pheA (C7437_101207, A0A2W7MK56)
  prephenate + H(+) = 3-phenylpyruvate + CO2 + H2O [RHEA:21648]

Pathway: L-phenylalanine biosynthesis (amino-acid biosynthesis) in Psychrobacillus insolitus.
